A KEGG organism pathway
Organism: Alnus glutinosa (common alder) (Eukaryotes > Plants > Eudicots > Birch family)
Genes are placed on KEGG's reference pathway by orthology. The organism may not use every step.

Reaction sequence 1:
(1) UDP-glucose => UDP-4-dehydro-6-deoxy-D-glucose. UDP-glucose <=> UDP-4-dehydro-6-deoxy-D-glucose + H2O (R00293, EC 4.2.1.76). Catalysed by UDP-glucose 4,6-dehydratase: 133859825, 133874686.
(2) UDP-4-dehydro-6-deoxy-D-glucose <=> UDP-4-keto-rhamnose (R08704, EC 1.1.1.-, 5.1.3.-). Catalysed by 3,5-epimerase/4-reductase: 133854272.
(3) UDP-4-keto-rhamnose => UDP-L-rhamnose. UDP-4-keto-rhamnose + NADPH + H+ <=> UDP-L-rhamnose + NADP+ (R08705, EC 1.1.1.-). Catalysed by 3,5-epimerase/4-reductase: 133854272.

Reaction sequence 2:
(1) GDP-mannose => GDP-4-dehydro-6-deoxy-D-mannose. GDP-mannose <=> GDP-4-dehydro-6-deoxy-D-mannose + H2O (R00888, EC 4.2.1.47). Catalysed by GDPmannose 4,6-dehydratase: 133851325.
(2) GDP-4-dehydro-6-deoxy-D-mannose => GDP-L-fucose. GDP-L-fucose + NADP+ <=> GDP-4-dehydro-6-deoxy-D-mannose + NADPH + H+ (R05692, EC 1.1.1.271). Catalysed by GDP-L-fucose synthase: 133866692.

Reaction sequence 3 (genes listed for only part of it):
(1) D-Ribulose 5-phosphate <=> D-Arabinose 5-phosphate. D-Arabinose 5-phosphate <=> D-Ribulose 5-phosphate (R01530, EC 5.3.1.13). Catalysed by arabinose-5-phosphate isomerase: 133858088.
(2) D-Arabinose 5-phosphate => 3-Deoxy-D-manno-octulosonate 8-phosphate. Reaction R03254. No gene is listed for this step.
(3) 3-Deoxy-D-manno-octulosonate 8-phosphate => 3-Deoxy-D-manno-octulosonate. Reaction R03350. No gene is listed for this step.
(4) 3-Deoxy-D-manno-octulosonate => CMP-3-deoxy-D-manno-octulosonate. CTP + 3-Deoxy-D-manno-octulosonate <=> Diphosphate + CMP-3-deoxy-D-manno-octulosonate (R03351, EC 2.7.7.38). Catalysed by 3-deoxy-manno-octulosonate cytidylyltransferase (CMP-KDO synthetase): 133868644, 133875852.

Further reactions:
* UDP-glucose => UDP-glucuronate. UDP-glucose + H2O + 2 NAD+ <=> UDP-glucuronate + 2 NADH + 2 H+ (R00286, EC 1.1.1.22). Catalysed by UDPglucose 6-dehydrogenase: 133859625, 133869271, 133874824.
* D-Mannose 1-phosphate <=> GDP-mannose. GTP + D-Mannose 1-phosphate <=> Diphosphate + GDP-mannose (R00885, EC 2.7.7.13). Catalysed by mannose-1-phosphate guanylyltransferase: 133859780, 133864062, 133874034, 133875946.
* Ferricytochrome b5 => Ferrocytochrome b5. NADH + 2 Ferricytochrome b5 <=> NAD+ + 2 Ferrocytochrome b5 + H+ (R00100, EC 1.6.2.2). Catalysed by cytochrome-b5 reductase: 133857689, 133873716, 133878329, 133880296, 133880401, 133880410, 133880414, 133880416.
* D-Glucose 1-phosphate <=> UDP-glucose. UTP + D-Glucose 1-phosphate <=> Diphosphate + UDP-glucose (R00289, EC 2.7.7.64, 2.7.7.9). Catalysed by UTP--glucose-1-phosphate uridylyltransferase: 133859466, 133863738; UDP-sugar pyrophosphorylase: 133866773; UTP---glucose-1-phosphate uridylyltransferase: 133864043.
* N-Acetyl-alpha-D-glucosamine 1-phosphate => UDP-N-acetyl-alpha-D-glucosamine. UTP + N-Acetyl-alpha-D-glucosamine 1-phosphate <=> Diphosphate + UDP-N-acetyl-alpha-D-glucosamine (R00416, EC 2.7.7.23). Catalysed by UDP-N-acetylglucosamine/UDP-N-acetylgalactosamine diphosphorylase: 133867977.

This pathway is O-Antigen nucleotide sugar biosynthesis - Alnus glutinosa (common alder).
KEGG pathway aglu00541
Class: Metabolism > Glycan biosynthesis and metabolism

Modules complete in this genome:
* GDP-L-Fuc biosynthesis, GDP-Man => GDP-L-Fuc (M01016)
* UDP-L-Rha biosynthesis, UDP-Glc => UDP-L-Rha (M01021)
